Protein homeostasis > ubiquitin-proteasome system > N-degron pathways > Ac/N-degron pathway
Oryza sativa Kitaake, MapMan bin assignment (PLAZA 5.0)

Identifier: 19.2.1.1
Parent bin: Protein homeostasis > ubiquitin-proteasome system > N-degron pathways
Child terms with annotated genes: Protein homeostasis > ubiquitin-proteasome system > N-degron pathways > Ac/N-degron pathway > Doa10 E3 ubiquitin ligase complex (4)

Protein homeostasis > ubiquitin-proteasome system > N-degron pathways > Ac/N-degron pathway > Doa10 E3 ubiquitin ligase complex (4):
OsKitaake03g152200, OsKitaake06g065300, OsKitaake06g227400, OsKitaake08g000300
